Minicystis-rosea (paromita98/RECONSTRUCTION-OF-GENOME-SCALE-METABOLIC-MODEL): L-leucine degradation IV (Stickland reaction)
Organism: Minicystis rosea
3 reactions.

1. L-Leucine:2-oxoglutarate aminotransferase (rxn00806_c0), EC 2.6.1.42
   2-Oxoglutarate + L-Leucine <-> L-Glutamate + 4MOP  (cytosol)

2. L-Valine:2-oxoglutarate aminotransferase (rxn00903_c0), EC 2.6.1.42
   2-Oxoglutarate + L-Valine <-> L-Glutamate + 3-Methyl-2-oxobutanoate  (cytosol)

3. L-Isoleucine:2-oxoglutarate aminotransferase (rxn01575_c0), EC 2.6.1.42
   2-Oxoglutarate + L-Isoleucine <-> L-Glutamate + 3MOP  (cytosol)